Organism: Gloeophyllum trabeum ATCC 11539. Proteins placed by automatic annotation (unreviewed entries).

Other members. Genes: GLOTRDRAFT_80595 (S7PYA6)

Pathway: ergosterol biosynthesis (steroid metabolism) in Gloeophyllum trabeum ATCC 11539.
